One subsystem of EMBL GEMs Rhodohalobacter halophilus JZ3C29, a genome-scale metabolic model of Rhodohalobacter halophilus JZ3C29: 3 reactions and 3 genes.
The model file names no subsystems; reactions are grouped by the subsystem or pathway that their identifiers have in BiGG, VMH, KEGG or MetaCyc, so a group may be only a fragment of its pathway.

reaction | equation | compartment | EC | gene rule | PMID
Glycine C acetyltransferase  irreversible | L-2-Amino-3-oxobutanoate + CoA -> Acetyl-CoA + Glycine | cytosol | 2.3.1.37 | WP_069130496.1 | -
L-allo-Threonine Aldolase | L-Allo-threonine -> Acetaldehyde + Glycine | cytosol | 4.1.2.5 | WP_069131725.1 or WP_069133043.1 | -
Threonine aldolase | L-Threonine -> Acetaldehyde + Glycine | cytosol | 4.1.2.5 | WP_069131725.1 or WP_069133043.1 | -

Genes: WP_069130496.1, WP_069131725.1, WP_069133043.1

Subsystem: Glycine, serine, alanine, and threonine metabolism